Organism: Rattus norvegicus (translated from human by orthology)
Modification: phosphorylation
Evidence: text mining, prediction, high-throughput screens or automatic expansion of pathway diagrams; not curated as such by hand; the effect may be indirect

Proteins and sites reported downstream:
- Eif4ebp1: Ser6 [REACH; PMID 32781001]

Upstream protein: Depdc5